Organism: Vibrio ordalii FS-238. Proteins placed by automatic annotation (unreviewed entries).

Member: aconitate hydratase (EC 4.2.1.3); 2-methylisocitrate dehydratase (EC 4.2.1.99). Genes: A1QS_15995 (A0A853R795)
  citrate = D-threo-isocitrate [RHEA:10336]
  (2S,3R)-3-hydroxybutane-1,2,3-tricarboxylate = 2-methyl-cis-aconitate + H2O [RHEA:17941]
Member: methylisocitrate lyase (EC 4.1.3.30). Genes: prpB (A1QS_10005, A0A853QSN9)
  (2S,3R)-3-hydroxybutane-1,2,3-tricarboxylate = pyruvate + succinate [RHEA:16809]

Pathway: propanoate degradation (organic acid metabolism) in Vibrio ordalii FS-238.
